Trehalose biosynthesis in Capsicum baccatum

Class: Glycan biosynthesis. Proteins placed by automatic annotation (unreviewed entries).

Member: trehalose-phosphatase (EC 3.1.3.12). Genes: CQW23_30499 (A0A2G2VAA7), CQW23_28490 (A0A2G2VGR2), CQW23_12666 (A0A2G2WT64), CQW23_10402 (A0A2G2WZL1), CQW23_07444 (A0A2G2X657), CQW23_07763 (A0A2G2X7J1), CQW23_00493 (A0A2G2XKX0)
  alpha,alpha-trehalose 6-phosphate + H2O = alpha,alpha-trehalose + phosphate [RHEA:23420]
